Tetrahydrofolate interconversion in Armatimonas rosea

Class: One-carbon metabolism. Proteins placed by automatic annotation (unreviewed entries).

Member: glycine hydroxymethyltransferase (EC 2.1.2.1). Genes: glyA (HNQ39_003344, A0A7W9SSU1)
  (6R)-5,10-methylene-5,6,7,8-tetrahydrofolate + glycine + H2O = (6S)-5,6,7,8-tetrahydrofolate + L-serine [RHEA:15481]
Member: methylenetetrahydrofolate reductase (NADH) (EC 1.5.1.54); methylenetetrahydrofolate reductase [NAD(P)H] (EC 1.5.1.20). Genes: HNQ39_003877 (A0A7W9W8Y3)
  (6S)-5-methyl-5,6,7,8-tetrahydrofolate + NAD(+) = (6R)-5,10-methylene-5,6,7,8-tetrahydrofolate + NADH + H(+) [RHEA:19821]
Member: formate--tetrahydrofolate ligase (EC 6.3.4.3). Genes: fhs (HNQ39_002934, A0A7W9SRY9)
  (6S)-5,6,7,8-tetrahydrofolate + formate + ATP = (6R)-10-formyltetrahydrofolate + ADP + phosphate [RHEA:20221]
Member: methenyltetrahydrofolate cyclohydrolase (EC 3.5.4.9); methylenetetrahydrofolate dehydrogenase (NADP(+)) (EC 1.5.1.5). Genes: folD (HNQ39_000931, A0A7W9SNJ7)
  (6R)-5,10-methenyltetrahydrofolate + H2O = (6R)-10-formyltetrahydrofolate + H(+) [RHEA:23700]
  (6R)-5,10-methylene-5,6,7,8-tetrahydrofolate + NADP(+) = (6R)-5,10-methenyltetrahydrofolate + NADPH [RHEA:22812]
